Organism: Saccharopolyspora phatthalungensis. Proteins placed by automatic annotation (unreviewed entries).

Sub-pathway: dimethylallyl diphosphate from (2E)-4-hydroxy-3-methylbutenyl diphosphate
Step 1 of 1: 4-hydroxy-3-methylbut-2-enyl diphosphate reductase (EC 1.17.7.4). Genes: ispH (BJ970_004050, A0A840Q7U0)
  isopentenyl diphosphate + 2 oxidized [2Fe-2S]-[ferredoxin] + H2O = (2E)-4-hydroxy-3-methylbut-2-enyl diphosphate + 2 reduced [2Fe-2S]-[ferredoxin] + 2 H(+) [RHEA:24488]
  dimethylallyl diphosphate + 2 oxidized [2Fe-2S]-[ferredoxin] + H2O = (2E)-4-hydroxy-3-methylbut-2-enyl diphosphate + 2 reduced [2Fe-2S]-[ferredoxin] + 2 H(+) [RHEA:24825]
Step 1 of 1: 4-hydroxy-3-methylbut-2-enyl diphosphate reductase (EC 1.17.7.4). Genes: ispH (BJ970_000995, A0A840Q1N8)
  dimethylallyl diphosphate + 2 oxidized [2Fe-2S]-[ferredoxin] + H2O = (2E)-4-hydroxy-3-methylbut-2-enyl diphosphate + 2 reduced [2Fe-2S]-[ferredoxin] + 2 H(+) [RHEA:24825]
  isopentenyl diphosphate + 2 oxidized [2Fe-2S]-[ferredoxin] + H2O = (2E)-4-hydroxy-3-methylbut-2-enyl diphosphate + 2 reduced [2Fe-2S]-[ferredoxin] + 2 H(+) [RHEA:24488]

Sub-pathway: dimethylallyl diphosphate from isopentenyl diphosphate
Step 1 of 1: isopentenyl-diphosphate Delta-isomerase (EC 5.3.3.2). Genes: idi (BJ970_004259, A0A840QE28)
  isopentenyl diphosphate = dimethylallyl diphosphate [RHEA:23284]

Pathway: dimethylallyl diphosphate biosynthesis (isoprenoid biosynthesis) in Saccharopolyspora phatthalungensis.
